Fatty acid biosynthesis in Bacteroides sartorii (metagenomic species pangenome msp_0971)
Subsystem of Gut microbiome atlas model msp_0971, a genome-scale metabolic model of Bacteroides sartorii (metagenomic species pangenome msp_0971). It holds 39 reactions.
The model file names no subsystems; reactions are grouped by the subsystem or pathway that their identifiers have in BiGG, VMH, KEGG or MetaCyc, so a group may be only a fragment of its pathway.

- ATP + Acetyl-CoA + H2CO3 <=> ADP + Phosphate + H+ + Malonyl-CoA in the cytosol. Acetyl-CoA:carbon-dioxide ligase (ADP-forming) (EC 6.4.1.2), no gene assigned.
- Malonyl-CoA + ACP <=> CoA + Malonyl-acyl-carrierprotein- in the cytosol. malonyl-ACP:[acyl-carrier-protein] transferase (EC 2.3.1.0, 2.3.1.39, 2.3.1.85, 2.3.1.86), no gene assigned.
- H+ + Octanoyl-ACP + Malonyl-acyl-carrierprotein- => CO2 + 3-oxodecanoyl-acp + ACP in the cytosol. Octanoyl-[acyl-carrier protein]:malonyl-[acyl-carrier-protein] (EC 2.3.1.41, 2.3.1.85, 2.3.1.86, 2.3.1.179, 2.3.1.180), no gene assigned.
- NADPH + H+ + 3-oxodecanoyl-acp => NADP + (R)-3-Hydroxydecanoyl-[acyl-carrier protein] in the cytosol. (3R)-3-Hydroxydecanoyl-[acyl-carrier-protein]:NADP+ oxidoreductase (EC 1.1.1.100, 2.3.1.85, 2.3.1.86), no gene assigned.
- (R)-3-Hydroxydecanoyl-[acyl-carrier protein] <=> H2O + (2E)-Decenoyl-[acp] in the cytosol. (3R)-3-Hydroxybutanoyl-[acyl-carrier-protein] hydro-lyase (EC 2.3.1.85, 2.3.1.86, 4.2.1.58, 4.2.1.60, 4.2.1.61), no gene assigned.
- NADH + H+ + (2E)-Decenoyl-[acp] => NAD + Decanoyl-ACP in the cytosol. Decanoyl-[acyl-carrier protein]:malonyl-CoA (EC 1.3.1.9, 2.3.1.86), no gene assigned.
- H+ + Decanoyl-ACP + Malonyl-acyl-carrierprotein- => CO2 + 3-oxododecanoyl-acp + ACP in the cytosol. Decanoyl-[acyl-carrier protein]:malonyl-[acyl-carrier-protein] (EC 2.3.1.41, 2.3.1.85, 2.3.1.86, 2.3.1.179, 2.3.1.180), no gene assigned.
- NADPH + H+ + 3-oxododecanoyl-acp => NADP + D-3-Hydroxydodecanoyl-[acp] in the cytosol. (3R)-3-Hydroxydodecanoyl-[acyl-carrier-protein]:NADP+ oxidoreductase (EC 1.1.1.100, 2.3.1.85, 2.3.1.86), no gene assigned.
- D-3-Hydroxydodecanoyl-[acp] <=> H2O + (2E)-Dodecenoyl-[acp] in the cytosol. (3R)-3-Hydroxybutanoyl-[acyl-carrier-protein] hydro-lyase (EC 2.3.1.85, 2.3.1.86, 4.2.1.58, 4.2.1.60, 4.2.1.61), no gene assigned.
- NADH + H+ + (2E)-Dodecenoyl-[acp] => NAD + Dodecanoyl-ACP in the cytosol. Dodecanoyl-[acyl-carrier protein]:malonyl-CoA (EC 1.3.1.9, 2.3.1.86), no gene assigned.
- H+ + Dodecanoyl-ACP + Malonyl-acyl-carrierprotein- => CO2 + 3-oxotetradecanoyl-acp + ACP in the cytosol. dodecanoyl-[acyl-carrier-protein]:malonyl-[acyl-carrier-protein] (EC 2.3.1.41, 2.3.1.85, 2.3.1.86, 2.3.1.179, 2.3.1.180), no gene assigned.
- NADPH + H+ + 3-oxotetradecanoyl-acp => NADP + HMA in the cytosol. (3R)-3-Hydroxytetradecanoyl-[acyl-carrier-protein]:NADP+ (EC 1.1.1.100, 2.3.1.85, 2.3.1.86), no gene assigned.
- HMA <=> H2O + (2E)-Tetradecenoyl-[acp] in the cytosol. (3R)-3-Hydroxypalmitoyl-[acyl-carrier-protein] hydro-lyase (EC 2.3.1.85, 2.3.1.86, 4.2.1.61), no gene assigned.
- NADH + H+ + (2E)-Tetradecenoyl-[acp] => NAD + Myristoyl-ACP in the cytosol. Tetradecanoyl-[acyl-carrier protein]:malonyl-CoA (EC 1.3.1.9, 2.3.1.86), no gene assigned.
- H+ + Myristoyl-ACP + Malonyl-acyl-carrierprotein- => CO2 + 3-oxohexadecanoyl-acp + ACP in the cytosol. Tetradecanoyl-[acyl-carrier protein]:malonyl-[acyl-carrier-protein] (EC 2.3.1.41, 2.3.1.85, 2.3.1.86, 2.3.1.179, 2.3.1.180), no gene assigned.
- NADPH + H+ + 3-oxohexadecanoyl-acp => NADP + R-3-hydroxypalmitoyl-acyl-carrierprotein- in the cytosol. (3R)-3-Hydroxypalmitoyl-[acyl-carrier-protein]:NADP+ oxidoreductase (EC 1.1.1.100, 2.3.1.85, 2.3.1.86), no gene assigned.
- R-3-hydroxypalmitoyl-acyl-carrierprotein- <=> H2O + (2E)-Hexadecenoyl-[acp] in the cytosol. (3R)-3-Hydroxypalmitoyl-[acyl-carrier-protein] hydro-lyase (EC 2.3.1.85, 2.3.1.86, 4.2.1.61), no gene assigned.
- NADH + H+ + (2E)-Hexadecenoyl-[acp] => NAD + hexadecanoyl-acp in the cytosol. Hexadecanoyl-[acyl-carrier protein]:malonyl-CoA (EC 1.3.1.9, 2.3.1.86), no gene assigned.
- H2O + Dodecanoyl-ACP => H+ + ddca + ACP in the cytosol. Dodecanoyl-[acyl-carrier-protein] hydrolase (EC 3.1.2.21, 3.1.2.14), no gene assigned.
- H2O + Decanoyl-ACP => H+ + Decanoate + ACP in the cytosol. fatty-acyl-ACP hydrolase (EC 3.1.2.14, 3.1.2.-), no gene assigned.
- H+ + Butyryl-ACP + Malonyl-acyl-carrierprotein- => CO2 + 3-Oxohexanoyl-[acp] + ACP in the cytosol. butyryl-[acyl-carrier protein]:malonyl-[acyl-carrier-protein] (EC 2.3.1.41, 2.3.1.85, 2.3.1.86, 2.3.1.179, 2.3.1.180), no gene assigned.
- NADPH + H+ + 3-Oxohexanoyl-[acp] => NADP + D-3-Hydroxyhexanoyl-[acp] in the cytosol. (3R)-3-Hydroxyhexanoyl-[acyl-carrier-protein]:NADP+ oxidoreductase (EC 1.1.1.100, 2.3.1.85, 2.3.1.86), no gene assigned.
- D-3-Hydroxyhexanoyl-[acp] <=> H2O + (2E)-Hexenoyl-[acp] in the cytosol. (3R)-3-Hydroxybutanoyl-[acyl-carrier-protein] hydro-lyase (EC 2.3.1.85, 2.3.1.86, 4.2.1.58), no gene assigned.
- NADH + H+ + (2E)-Hexenoyl-[acp] => NAD + Hexanoyl-ACP in the cytosol. Hexanoyl-[acyl-carrier protein]:malonyl-CoA (EC 1.3.1.9, 2.3.1.86), no gene assigned.
- H+ + Hexanoyl-ACP + Malonyl-acyl-carrierprotein- => CO2 + 3-oxooctanoyl-acp + ACP in the cytosol. hexanoyl-[acyl-carrier protein]:malonyl-[acyl-carrier-protein] (EC 2.3.1.41, 2.3.1.85, 2.3.1.86, 2.3.1.179, 2.3.1.180), no gene assigned.
- NADPH + H+ + 3-oxooctanoyl-acp => NADP + (R)-3-Hydroxyoctanoyl-[acyl-carrier protein] in the cytosol. (3R)-3-Hydroxyoctanoyl-[acyl-carrier-protein]:NADP+ oxidoreductase (EC 1.1.1.100, 2.3.1.85, 2.3.1.86), no gene assigned.
- (R)-3-Hydroxyoctanoyl-[acyl-carrier protein] <=> H2O + (2E)-Octenoyl-[acp] in the cytosol. (3R)-3-Hydroxybutanoyl-[acyl-carrier-protein] hydro-lyase (EC 2.3.1.85, 2.3.1.86, 4.2.1.58, 4.2.1.59, 4.2.1.61), no gene assigned.
- NADH + H+ + (2E)-Octenoyl-[acp] => NAD + Octanoyl-ACP in the cytosol. Octanoyl-[acyl-carrier protein]:malonyl-CoA (EC 1.3.1.9, 2.3.1.86), no gene assigned.
- H2O + Octanoyl-ACP => H+ + octanoate + ACP in the cytosol. fatty-acyl-ACP hydrolase (EC 3.1.2.14, 3.1.2.-), no gene assigned.
- H+ + Malonyl-acyl-carrierprotein- + Acetyl-ACP => CO2 + Acetoacetyl-ACP + ACP in the cytosol. Acyl-[acyl-carrier-protein]:malonyl-[acyl-carrier-protein] (EC 2.3.1.41, 2.3.1.85, 2.3.1.86, 2.3.1.179, 2.3.1.180), no gene assigned.
- NADP + (R)-3-Hydroxybutanoyl-[acyl-carrier protein] <=> NADPH + H+ + Acetoacetyl-ACP in the cytosol. (3R)-3-Hydroxybutanoyl-[acyl-carrier protein]:NADP+ oxidoreductase (EC 1.1.1.100, 2.3.1.85, 2.3.1.86), no gene assigned.
- ATP + CoA + H+ + Palmitate => PPi + AMP + Palmitoyl-CoA in the cytosol. Palmitate:CoA ligase (AMP-forming) (EC 6.2.1.3), no gene assigned.
- (R)-3-Hydroxybutanoyl-[acyl-carrier protein] <=> H2O + But-2-enoyl-[acyl-carrier protein] in the cytosol. (3R)-3-Hydroxybutanoyl-[acyl-carrier-protein] hydro-lyase (EC 4.2.1.58), no gene assigned.
- NADH + H+ + But-2-enoyl-[acyl-carrier protein] => NAD + Butyryl-ACP in the cytosol. Butyryl-[acyl-carrier protein]:malonyl-CoA (EC 1.3.1.9, 2.3.1.86), no gene assigned.
- H2O + Octadecenoyl-ACP => H+ + Oleate + ACP in the cytosol. Oleoyl-[acyl-carrier-protein] hydrolase (EC 3.1.2.14), no gene assigned.
- NADPH + H+ + 3-Oxostearoyl-[acp] => NADP + 3-Hydroxystearoyl-[acp] in the cytosol. 3oxoacyl-acp reductase (c18:0) (EC 1.1.1.100), no gene assigned.
- H2O + (2E)-Octadecenoyl-[acp] => 3-Hydroxystearoyl-[acp] in the cytosol. 3hydroxyacyl-acp dehydratase (c18:0) (EC 4.2.1.-), no gene assigned.
- NADH + H+ + (2E)-Octadecenoyl-[acp] => NAD + Stearoyl-[acyl-carrier protein] in the cytosol. rxn07579 (EC 1.3.1.-), no gene assigned.
- H2O + Octadecanoyl-ACP => H+ + ocdca + ACP in the cytosol. fatty-acyl-ACP hydrolase (EC 3.1.2.14), no gene assigned.